Nitrogen metabolism in Qiania dongpingensis
Subsystem of 2763669.3 (emmamglass/ProbioticsAndWomensHealth), a genome-scale metabolic model of Qiania dongpingensis. It holds 5 reactions and 20 genes.
The model file names no subsystems; reactions are grouped by the subsystem or pathway that their identifiers have in BiGG, VMH, KEGG or MetaCyc, so a group may be only a fragment of its pathway.
Identifiers like cbol:CGC65_20615 are KEGG genes, often of other species, which seem to stand in for this genome's matching genes.

1. ATP:carbamate phosphotransferase (rxn01016_c), EC 2.7.2.2
   Carbamate + ATP <-> Carbamoylphosphate + ADP  (cytosol)
   Genes: cbol:CGC65_20615 or pus:CKA81_13190 or ctc:CTC_01706 or haxi:HAALTHF_04080n or bhan:CGC63_04220 or cpy:Cphy_3101 or byl:A4V09_02550

2. ethylnitronate:oxygen 2-oxidoreductase (nitrite-forming) (rxn14250_c), EC 1.13.12.16
   Ethylnitronate + O2 + H+ + FMNH2 <-> Acetaldehyde + Nitrite + H2O + FMN  (cytosol)
   Genes: abut:Ami103574_14870 or bao:BAMF_2926 or cso:CLS_01860

3. ammonium-hydroxide:NADP+ oxidoreductase (rxn14028_c), EC 1.7.1.4
   3 NADH + 4 H+ + Nitrite -> NH4OH + H2O + 3 NAD  (cytosol)
   Genes: csh:Closa_1350 or rgn:RGna_12240

4. reduced ferredoxin:dinitrogen oxidoreductase (ATP-hydrolysing) (rxn06874_c), EC 1.18.6.1
   N2 + 16 H2O + 16 ATP + 8 Reducedferredoxin <-> H2 + 16 ADP + 16 Phosphate + 2 NH3 + 6 H+ + 8 Oxidizedferredoxin  (cytosol)
   Genes: ceu:A7L45_06245 or meg:DKB62_06315 or gsn:YC6258_01910 or mdv:C5Q96_04625

5. Hydroxylamine Reductase (Nadh) (rxn27936_c), EC 1.7.1.10, 1.7.99.1
   Hydroxylamine + NADH + 2 H+ -> H2O + NAD + NH3  (cytosol)
   Genes: cle:Clole_1194 or cpy:Cphy_2846 or mew:MSWAN_2151 or bpro:PMF13cell1_00224

Genes: cbol:CGC65_20615, pus:CKA81_13190, ctc:CTC_01706, haxi:HAALTHF_04080n, bhan:CGC63_04220, cpy:Cphy_3101, byl:A4V09_02550, abut:Ami103574_14870, bao:BAMF_2926, cso:CLS_01860, ceu:A7L45_06245, meg:DKB62_06315, gsn:YC6258_01910, mdv:C5Q96_04625, cle:Clole_1194, cpy:Cphy_2846, mew:MSWAN_2151, bpro:PMF13cell1_00224, csh:Closa_1350, rgn:RGna_12240